Pyruvate metabolism in Granulicella pectinivorans DSM 21001
Subsystem of EMBL GEMs Granulicella pectinivorans DSM 21001, a genome-scale metabolic model of Granulicella pectinivorans DSM 21001. It holds 6 reactions and 5 genes.
The model file names no subsystems; reactions are grouped by the subsystem or pathway that their identifiers have in BiGG, VMH, KEGG or MetaCyc, so a group may be only a fragment of its pathway.

reaction | equation | compartment | EC | gene rule | PMID
Acetate kinase | Acetate + ATP ⇌ Acetyl phosphate + ADP | cytosol | 2.7.2.15 | WP_089835950.1 or WP_089838211.1 | -
Acetyl-CoA synthetase | Acetate + ATP + CoA → Acetyl-CoA + AMP + Diphosphate | cytosol | 6.2.1.1 | WP_089842385.1 | -
D-Lactaldehyde NAD+ oxidoreductase (glutathione-formylating) | Reduced glutathione + D-Lactaldehyde + NAD+ ⇌ H+ + (R)-S-Lactoylglutathione + NADH | cytosol | - | WP_089842754.1 | -
Pyruvate synthase | CoA + 2 Flavodoxin semi oxidized + Pyruvate → Acetyl-CoA + CO2 + 2 Flavodoxin reduced + H+ | cytosol | - | - | -
Alcohol dehydrogenase  reverse rxn  acetaldehyde   ethanol | Acetaldehyde + H+ + NADH → Ethanol + NAD+ | cytosol | 1.1.1.71 | WP_089841589.1 | -
Alcohol dehydrogenase (ethanol) | Ethanol + NAD+ ⇌ Acetaldehyde + H+ + NADH | cytosol | 1.1.1.71 | WP_089841589.1 | -

Genes: WP_089835950.1, WP_089838211.1, WP_089842385.1, WP_089841589.1, WP_089842754.1